Organism: Veronia nyctiphanis. Proteins placed by automatic annotation (unreviewed entries).

Member: aldose 1-epimerase (EC 5.1.3.3). Genes: galM (CS022_22055, A0A4Q0YJH4)
  alpha-D-glucose = beta-D-glucose [RHEA:10264]

Pathway: hexose metabolism (carbohydrate metabolism) in Veronia nyctiphanis.
